Agmatine biosynthesis in Luteimonas deserti

Class: Amine and polyamine biosynthesis. Proteins placed by automatic annotation (unreviewed entries).

Sub-pathway: agmatine from L-arginine
Step 1 of 1: arginine decarboxylase (EC 4.1.1.19). Genes: speA (H0E82_03850, A0A7Z0QNI8)
  L-arginine + H(+) = agmatine + CO2 [RHEA:17641]
